A KEGG organism pathway
Organism: Pogoniulus pusillus (red-fronted tinkerbird) (Eukaryotes > Animals > Birds > other Telluraves)
Genes are placed on KEGG's reference pathway by orthology. The organism may not use every step.
Only part of this genome's gene assignments is listed here.

Reactions
  1-Methylxanthine => 1-Methyluric acid. 1-Methylxanthine + H2O + Oxygen <=> 1-Methyluric acid + Hydrogen peroxide (R07942, EC 1.17.3.2). Catalysed by xanthine dehydrogenase/oxidase: XDH (135186544).
  1,3,7-Trimethyluric acid => 3,6,8-Trimethylallantoin. 1,3,7-Trimethyluric acid + Oxygen + 2 H2O <=> 3,6,8-Trimethylallantoin + CO2 + Hydrogen peroxide (R07981, EC 1.7.3.3). Catalysed by urate oxidase: 135177894.
  1,7-Dimethylxanthine => 1,7-Dimethyluric acid. 1,7-Dimethylxanthine + Oxygen + H2O <=> 1,7-Dimethyluric acid + Hydrogen peroxide (R07977, EC 1.17.3.2). Catalysed by xanthine dehydrogenase/oxidase: XDH.
  Theobromine => 3,7-Dimethyluric acid. Theobromine + H2O + Oxygen <=> 3,7-Dimethyluric acid + Hydrogen peroxide (R07978, EC 1.17.3.2). Catalysed by xanthine dehydrogenase/oxidase: XDH.
  7-Methylxanthine => 7-Methyluric acid. 7-Methylxanthine + Oxygen + H2O <=> 7-Methyluric acid + Hydrogen peroxide (R07979, EC 1.17.3.2). Catalysed by xanthine dehydrogenase/oxidase: XDH.

This pathway is Caffeine metabolism - Pogoniulus pusillus (red-fronted tinkerbird).
KEGG pathway ppus00232
Class: Metabolism > Biosynthesis of other secondary metabolites
